One subsystem of EMBL GEMs Bordetella pertussis Tohama I, a genome-scale metabolic model of Bordetella pertussis Tohama I: 5 reactions and 2 genes.
The model file names no subsystems; reactions are grouped by the subsystem or pathway that their identifiers have in BiGG, VMH, KEGG or MetaCyc, so a group may be only a fragment of its pathway.

reaction | equation | compartment | EC | gene rule | PMID
Acetyl CoA C acyltransferase  decanoyl CoA | Acetyl-CoA + Decanoyl CoA <-> 3-Oxododecanoyl-CoA + CoA | cytosol | 2.3.1.16 | - | -
Acetyl CoA C acyltransferase  dodecanoyl CoA | Acetyl-CoA + Dodecanoyl CoA n C120CoA <-> 3-Oxotetradecanoyl-CoA + CoA | cytosol | - | - | -
Acyl CoA dehydrogenase  2 methylbutnoyl CoA | O2 + 2 2-Methylbutanoyl-CoA -> 2 H2O + 2 Trans-2-Methylbut-2-enoyl-CoA | cytosol | 1.3.99.2 | NP_881848.1 | -
Acyl CoA dehydrogenase  decanoyl CoA | NAD+ + Decanoyl CoA <-> Trans-Dec-2-enoyl-CoA + H+ + NADH | cytosol | 1.1.1, 1.3.99.3 | NP_880187.1 or NP_881848.1 | -
Acyl CoA dehydrogenase  dodecanoyl CoA | NAD+ + Dodecanoyl CoA n C120CoA <-> H+ + NADH + Trans Dodec 2 enoyl CoA | cytosol | - | NP_880187.1 or NP_881848.1 | -

Subsystem: Lipids